Biotin metabolism in Geobacillus stearothermophilus ATCC 7953
Subsystem of AGORA2 Geobacillus stearothermophilus ATCC 7953, a genome-scale metabolic model of Geobacillus stearothermophilus ATCC 7953, version 2.01. It holds 4 reactions and 6 genes.
Reactions are grouped by the subsystem they have in other AGORA2 strains.

1. 8-amino-7-oxononanoate synthase (AOXSr), EC 2.3.1.47
   L-alanine + proton + Pimeloyl-CoA ⇌ 8-Amino-7-oxononanoate + Carbon dioxide + Coenzyme A  (cytoplasm)
   Genes: g.241233.CDS.2742 or g.241233.CDS.2701
   MetaNetX MNXR733

2. biotin-[acetyl-CoA-carboxylase] ligase, irreversible (BACCLi), EC 6.2.1.11, 6.3.4.9, 6.3.4.10, 6.3.4.11, 6.3.4.15
   Biotinyl-5-AMP + Diphosphate → ATP + Biotin + proton  (cytoplasm)
   Genes: g.241233.CDS.107
   MetaNetX MNXR934

3. biotin-carboxyl-carrier-protein:carbon-dioxide ligase (ADP-forming) (BTNCLi)
   Holocarboxylase (biotin covalent bound to Lys residue of apoC) + ATP + Bicarbonate → ADP + Carboxybiotin-carboxyl-carrier protein + proton + hydrogenphosphate  (cytoplasm)
   Genes: g.241233.CDS.107 and g.241233.CDS.2881 and g.241233.CDS.107 and g.241233.CDS.2743

4. Biotin synthase (BTS4), EC 2.8.1.6
   S-Adenosyl-L-methionine + Dethiobiotin + Sulfur → Biotin + 5-Deoxyadenosine + proton + L-methionine  (cytoplasm)
   Genes: g.241233.CDS.1808
   MetaNetX MNXR81823